Asparagine biosynthesis in Bacillus anthracis Ames

Genome GCF_000007845.1 (Bacilli); 2 of 2 orthologous groups present.

- AsnA, Asparagine synthetase A (COG2502; EC 6.3.1.1): BA_RS08785 (WP_000284908.1, 327 aa)
- AsnB, Asparagine synthetase B (glutamine-hydrolyzing) (COG0367; EC 6.3.5.4): BA_RS05810 (WP_000333975.1, 615 aa), BA_RS08550 (WP_000333918.1, 607 aa), BA_RS10830 (WP_000333816.1, 633 aa)
